Pentose phosphate pathway in Sulfitobacter brevis

Class: Carbohydrate degradation. Proteins placed by automatic annotation (unreviewed entries).

Sub-pathway: D-ribose 5-phosphate from D-ribulose 5-phosphate (non-oxidative stage)
Step 1 of 1: ribose-5-phosphate isomerase (EC 5.3.1.6). Genes: rpiA (SAMN04488523_10618, A0A1I1Z0G9)
  aldehydo-D-ribose 5-phosphate = D-ribulose 5-phosphate [RHEA:14657]

Sub-pathway: D-glyceraldehyde 3-phosphate and beta-D-fructose 6-phosphate from D-ribose 5-phosphate and D-xylulose 5-phosphate (non-oxidative stage)
Step 2 of 3: transaldolase (EC 2.2.1.2). Genes: tal (SAMN04488523_108132, A0A1I2BKB7)
  D-sedoheptulose 7-phosphate + D-glyceraldehyde 3-phosphate = D-erythrose 4-phosphate + beta-D-fructose 6-phosphate [RHEA:17053]

Sub-pathway: D-ribulose 5-phosphate from D-glucose 6-phosphate (oxidative stage)
Step 1 of 3: glucose-6-phosphate dehydrogenase (NADP(+)) (EC 1.1.1.49); glucose-6-phosphate dehydrogenase [NAD(P)(+)] (EC 1.1.1.363). Genes: zwf (SAMN04488523_102231, A0A1I1UVQ0)
  D-glucose 6-phosphate + NADP(+) = 6-phospho-D-glucono-1,5-lactone + NADPH + H(+) [RHEA:15841]
Step 2 of 3: 6-phosphogluconolactonase (EC 3.1.1.31). Genes: pgl (SAMN04488523_102230, A0A1I1USB7)
  6-phospho-D-glucono-1,5-lactone + H2O = 6-phospho-D-gluconate + H(+) [RHEA:12556]
Step 3 of 3: phosphogluconate dehydrogenase (NADP(+)-dependent, decarboxylating) (EC 1.1.1.44). Genes: SAMN04488523_101113 (A0A1I1SPD3)
  6-phospho-D-gluconate + NADP(+) = D-ribulose 5-phosphate + CO2 + NADPH [RHEA:10116]
